Degradation of flavonoids - Paenibacillus donghaensis
KEGG pathway pdh00946
Organism: Paenibacillus donghaensis (Prokaryotes > Bacteria > Bacilli > Paenibacillus)
Genes are placed on KEGG's reference pathway by orthology. The organism may not use every step.
Class: Metabolism > Biosynthesis of other secondary metabolites

Flavonoids are polyphenolic compounds with the C6-C3-C6 skeleton structure. Natural flavonoids, including their O-glycoside and C-glycoside forms, are synthesized as plant secondary metabolites and thus ubiquitously found in foods of plant origin. Because of the potential health benefits of dietary flavonoids, there has been much interest in characterizing the involvement of gut microbiome and identifying key metabolites and their interactions. For example, equol metabolized from soy products is known to have estrogenic activity.

## Reactions
- Daidzin => Daidzein. Daidzin + H2O <=> Daidzein + beta-D-Glucose (R13051, EC 3.2.1.21). Catalysed by beta-glucosidase: B9T62_27645, B9T62_19880, B9T62_22310, B9T62_24770, B9T62_06335, B9T62_03165, B9T62_33200, B9T62_37195.
- Genistin => Genistein. Genistin + H2O <=> Genistein + beta-D-Glucose (R13052, EC 3.2.1.21). Catalysed by beta-glucosidase: B9T62_27645, B9T62_19880, B9T62_22310, B9T62_24770, B9T62_06335, B9T62_03165, B9T62_33200, B9T62_37195.
- Rutin => Isoquercitrin. Rutin + H2O <=> Isoquercitrin + beta-L-Rhamnose (R13063, EC 3.2.1.40). Catalysed by alpha-L-rhamnosidase: B9T62_22465, B9T62_11620, B9T62_36655.
- Isoquercitrin => Quercetin. Isoquercitrin + H2O <=> Quercetin + beta-D-Glucose (R13065, EC 3.2.1.21). Catalysed by beta-glucosidase: B9T62_27645, B9T62_19880, B9T62_22310, B9T62_24770, B9T62_06335, B9T62_03165, B9T62_33200, B9T62_37195.
- Naringin => Naringenin 7-O-beta-D-glucoside. Naringin + H2O <=> Naringenin 7-O-beta-D-glucoside + beta-L-Rhamnose (R13064, EC 3.2.1.40). Catalysed by alpha-L-rhamnosidase: B9T62_22465, B9T62_11620, B9T62_36655.
- Naringenin 7-O-beta-D-glucoside => Naringenin. Naringenin 7-O-beta-D-glucoside + H2O <=> Naringenin + beta-D-Glucose (R13081, EC 3.2.1.21). Catalysed by beta-glucosidase: B9T62_27645, B9T62_19880, B9T62_22310, B9T62_24770, B9T62_06335, B9T62_03165, B9T62_33200, B9T62_37195.
